# Photosynthesis > photophosphorylation > photosystem II > assembly > chaperone-like assembly factor (SCO2/CYO1)

Organism: Sequoiadendron giganteum
Source: MapMan bin assignment (PLAZA 5.0)

Genes assigned to this bin (2):
- SEGI_10031
- SEGI_30369

Identifier: 1.1.1.3.16
Parent bin: Photosynthesis > photophosphorylation > photosystem II > assembly
